Upstream protein: Ctsb
Organism: Rattus norvegicus (translated from human by orthology)
Modification: phosphorylation
Evidence: text mining, prediction, high-throughput screens or automatic expansion of pathway diagrams; not curated as such by hand; the effect may be indirect

Proteins and sites reported downstream:
Cdkn1b: Ser10 [REACH; PMID 21840777]